A KEGG organism pathway
Organism: Iodobacter fluviatilis (Prokaryotes > Bacteria > Betaproteobacteria > Iodobacter)
Derived from the reference map by orthology, which does not show that the pathway is active here.
Only part of this genome's gene assignments is listed here.

## Reactions
* Glycine => L-Serine. 5,10-Methylenetetrahydrofolate + Glycine + H2O <=> Tetrahydrofolate + L-Serine (R00945, EC 2.1.2.1). Catalysed by glycine hydroxymethyltransferase: glyA (C1H71_17225).
* Oxaloacetate => (S)-Malate. (S)-Malate + NAD+ <=> Oxaloacetate + NADH + H+ (R00342, EC 1.1.1.37). Catalysed by malate dehydrogenase: C1H71_15570.
* Acetate <=> Acetyl phosphate. ATP + Acetate <=> ADP + Acetyl phosphate (R00315, EC 2.7.2.1). Catalysed by acetate kinase: C1H71_07780, C1H71_08175.
* Acetyl phosphate <=> Acetyl-CoA. Acetyl-CoA + Orthophosphate <=> CoA + Acetyl phosphate (R00230, EC 2.3.1.8). Catalysed by phosphate acetyltransferase: C1H71_19105.
* Acetate <=> Acetyl-CoA. ATP + Acetate + CoA <=> AMP + Diphosphate + Acetyl-CoA (R00235, EC 6.2.1.1). Catalysed by acetyl-CoA synthetase: acs (C1H71_11630).
* (2R)-3-Sulfolactate => 3-Sulfopyruvate. (2R)-3-Sulfolactate + NAD+ <=> 3-Sulfopyruvate + NADH + H+ (R07136, EC 1.1.1.37). Catalysed by malate dehydrogenase: C1H71_15570.
* O-Phospho-L-serine => L-Serine. O-Phospho-L-serine + H2O <=> L-Serine + Orthophosphate (R00582, EC 3.1.3.3). Catalysed by phosphoserine phosphatase: serB (C1H71_01520).
* L-Serine => 5,10-Methylenetetrahydromethanopterin. L-Serine + 5,6,7,8-Tetrahydromethanopterin <=> 5,10-Methylenetetrahydromethanopterin + Glycine + H2O (R09099, EC 2.1.2.1). Catalysed by glycine hydroxymethyltransferase: glyA.
* 2-Phospho-D-glycerate <=> 3-Phospho-D-glycerate (R01518, EC 5.4.2.12). Catalysed by 2,3-bisphosphoglycerate-independent phosphoglycerate mutase: C1H71_05045.
* S-Formylglutathione => Formate. S-Formylglutathione + H2O <=> Formate + Glutathione (R00527, EC 3.1.2.12). Catalysed by S-formylglutathione hydrolase: fghA (C1H71_12170).

This pathway is Methane metabolism - Iodobacter fluviatilis.
KEGG pathway ifl00680
Class: Metabolism > Energy metabolism

Methane is metabolized principally by methanotrophs and methanogens in the global carbon cycle. Methanotrophs consume methane as the only source of carbon, while methanogens produce methane as a metabolic byproduct. Methylotrophs, which are microorganisms that can obtain energy for growth by oxidizing one-carbon compounds, such as methanol and methane, are situated between methanotrophs and methanogens. Methanogens can obtain energy for growth by converting a limited number of substrates to methane under anaerobic conditions. Three types of methanogenic pathways are known: CO2 to methane, methanol to methane, and acetate to methane. Methanogens use 2-mercaptoethanesulfonate (CoM; coenzyme M) as the terminal methyl carrier in methanogenesis and have four enzymes for CoM biosynthesis. Coenzyme B-Coenzyme M heterodisulfide reductase (Hdr), requiring for the final reaction steps of methanogenic pathway, is divided into two types: cytoplasmic HdrABC in most methanogens and membrane-bound HdrED in Methanosarcina species. In methanotrophs and methyltrophs methane is oxidized to form formaldehyde, which is at the diverging point for further oxidation to CO2 for energy source and assimilation for biosynthesis. There are three pathways that convert formaldehyde to C2 or C3 compounds: serine pathway, ribulose monophosphate pathway, and xylulose monophosphate pathway. The first two pathways are found in prokaryotes and the third is found in yeast. As a special case of methylotrophs, various amines can be used as carbon sources in trimethylamine metabolism.
